Pyridoxine 5'-phosphate biosynthesis in Myroides guanonis

Class: Cofactor biosynthesis. Proteins placed by automatic annotation (unreviewed entries).

Sub-pathway: pyridoxine 5'-phosphate from D-erythrose 4-phosphate
Step 3 of 5: phosphoserine transaminase (EC 2.6.1.52). Genes: serC (SAMN04487893_11375, A0A1I3THM2)
  O-phospho-L-serine + 2-oxoglutarate = 3-phosphooxypyruvate + L-glutamate [RHEA:14329]
  4-(phosphooxy)-L-threonine + 2-oxoglutarate = (R)-3-hydroxy-2-oxo-4-phosphooxybutanoate + L-glutamate [RHEA:16573]
Step 5 of 5: pyridoxine 5'-phosphate synthase (EC 2.6.99.2). Genes: pdxJ (SAMN04487893_103192, A0A1I3NSI8)
  3-amino-2-oxopropyl phosphate + 1-deoxy-D-xylulose 5-phosphate = pyridoxine 5'-phosphate + phosphate + 2 H2O + H(+) [RHEA:15265]
